Ubiquinone biosynthesis in Dictyoglomus thermophilum H-6-12 ATCC 35947

Genome GCF_000020965.1 (Other_Bacteria); 1 of 9 orthologous groups present.

- UbiG, 2-polyprenyl-6-hydroxyphenol methylase (COG2227; EC 2.1.1.222): DICTH_RS00750 (WP_012547418.1, 224 aa)
Not found in this genome: UbiC (COG3161), UbiA (COG0382), UbiD (COG0043), UbiX (COG0163), UbiH (COG0654), AarF (COG0661), COQ7 (COG2941), COQ4 (COG5031)
